MapMan bin: Lipid metabolism > glycerolipid biosynthesis > phosphatidate > mitochondrial lysophosphatidate biosynthesis > glycerol-3-phosphate acyltransferase (GPAT1-3)
Species: Brachypodium distachyon
Database: MapMan bin assignment (PLAZA 5.0)
Identifier: 5.2.1.3.1
Parent bin: Lipid metabolism > glycerolipid biosynthesis > phosphatidate > mitochondrial lysophosphatidate biosynthesis

Genes assigned to this bin (6):
LOC100824232, LOC100825360, LOC100828591, LOC100841657, LOC100841828, LOC100845996
